Organism: Glarea lozoyensis ATCC 20868. Proteins placed by automatic annotation (unreviewed entries).

Member: tRNA (guanine(46)-N(7))-methyltransferase (EC 2.1.1.33). Genes: TRM8 (GLAREA_07510, S3D1G9)
  guanosine(46) in tRNA + S-adenosyl-L-methionine = N(7)-methylguanosine(46) in tRNA + S-adenosyl-L-homocysteine [RHEA:42708]
Other members. Genes: GLAREA_00744 (S3CXC5)

Pathway: N(7)-methylguanine-tRNA biosynthesis (trna modification) in Glarea lozoyensis ATCC 20868.
